A KEGG organism pathway
Organism: Cyanobacterium stanieri (Prokaryotes > Bacteria > Cyanobacteriota > Cyanobacterium)
The steps and any description are KEGG's general ones. This genome's genes are matched to them by orthology.

Reaction sequence 1:
1. L-Serine <=> O-Acetyl-L-serine. L-Serine + Acetyl-CoA <=> O-Acetyl-L-serine + CoA (R00586, EC 2.3.1.30). Catalysed by serine O-acetyltransferase: Cyast_2739, Cyast_2321.
2. O-Acetyl-L-serine + Hydrogen sulfide => L-Cysteine. O-Acetyl-L-serine + Hydrogen sulfide <=> L-Cysteine + Acetate (R00897, EC 2.5.1.47). Catalysed by cysteine synthase: Cyast_1669, Cyast_0143.

Reaction sequence 2 (genes listed for only part of it):
1. L-Methionine => S-Adenosyl-L-methionine. Orthophosphate + Diphosphate + S-Adenosyl-L-methionine <=> ATP + L-Methionine + H2O (R00177, EC 2.5.1.6). Catalysed by S-adenosylmethionine synthetase: Cyast_0886.
2. S-Adenosyl-L-methionine => S-Adenosylmethioninamine. S-Adenosyl-L-methionine + H+ <=> S-Adenosylmethioninamine + CO2 (R00178, EC 4.1.1.50). Catalysed by S-adenosylmethionine decarboxylase: Cyast_0165.
3. S-Adenosylmethioninamine => 5'-Methylthioadenosine. S-Adenosylmethioninamine + Putrescine <=> 5'-Methylthioadenosine + Spermidine (R01920, EC 2.5.1.16). Catalysed by spermidine synthase: Cyast_2336.
4. 5'-Methylthioadenosine => 5-Methylthio-D-ribose. Reaction R01401. No gene is listed for this step.
5. 5-Methylthio-D-ribose => S-Methyl-5-thio-D-ribose 1-phosphate. Reaction R04143. No gene is listed for this step.
Alternative to steps 4-5: 5'-Methylthioadenosine => S-Methyl-5-thio-D-ribose 1-phosphate. 5'-Methylthioadenosine + Orthophosphate <=> Adenine + S-Methyl-5-thio-D-ribose 1-phosphate (R01402, EC 2.4.2.28). Catalysed by 5'-methylthioadenosine phosphorylase: Cyast_1994; purine-nucleoside/S-methyl-5'-thioadenosine phosphorylase / adenosine deaminase: Cyast_2260.
6. S-Methyl-5-thio-D-ribose 1-phosphate <=> S-Methyl-5-thio-D-ribulose 1-phosphate (R04420, EC 5.3.1.23). Catalysed by methylthioribose-1-phosphate isomerase: Cyast_1451.
7. S-Methyl-5-thio-D-ribulose 1-phosphate => 2,3-Diketo-5-methylthiopentyl-1-phosphate. S-Methyl-5-thio-D-ribulose 1-phosphate <=> 2,3-Diketo-5-methylthiopentyl-1-phosphate + H2O (R07392, EC 4.2.1.109). Catalysed by methylthioribulose-1-phosphate dehydratase: Cyast_1030.
8. 2,3-Diketo-5-methylthiopentyl-1-phosphate => 2-Hydroxy-3-keto-5-methylthiopentenyl-1-phosphate. Reaction R07393. No gene is listed for this step.
9. 2-Hydroxy-3-keto-5-methylthiopentenyl-1-phosphate => 1,2-Dihydroxy-5-(methylthio)pent-1-en-3-one. Reaction R07394. No gene is listed for this step.
Alternative to steps 8-9: 2,3-Diketo-5-methylthiopentyl-1-phosphate => 1,2-Dihydroxy-5-(methylthio)pent-1-en-3-one. 2,3-Diketo-5-methylthiopentyl-1-phosphate + H2O <=> 1,2-Dihydroxy-5-(methylthio)pent-1-en-3-one + Orthophosphate (R07395, EC 3.1.3.77). Catalysed by enolase-phosphatase E1: Cyast_1032.
10. 1,2-Dihydroxy-5-(methylthio)pent-1-en-3-one => 4-Methylthio-2-oxobutanoic acid. 1,2-Dihydroxy-5-(methylthio)pent-1-en-3-one + Oxygen <=> 4-Methylthio-2-oxobutanoic acid + Formate (R07364, EC 1.13.11.54). Catalysed by 1,2-dihydroxy-3-keto-5-methylthiopentene dioxygenase: Cyast_1031.
11. 4-Methylthio-2-oxobutanoic acid => L-Methionine. Reaction R07396 or R12507. No gene is listed for this step.

Reaction sequence 3 (genes listed for only part of it):
1. L-Aspartate => 4-Phospho-L-aspartate. ATP + L-Aspartate <=> ADP + 4-Phospho-L-aspartate (R00480, EC 2.7.2.4). Catalysed by aspartate kinase: Cyast_2095.
2. 4-Phospho-L-aspartate => L-Aspartate 4-semialdehyde. L-Aspartate 4-semialdehyde + Orthophosphate + NADP+ <=> 4-Phospho-L-aspartate + NADPH + H+ (R02291, EC 1.2.1.11). Catalysed by aspartate-semialdehyde dehydrogenase: Cyast_1473.
3. L-Aspartate 4-semialdehyde <=> L-Homoserine. L-Homoserine + NAD+ <=> L-Aspartate 4-semialdehyde + NADH + H+ (R01773, EC 1.1.1.3). Catalysed by homoserine dehydrogenase: Cyast_0701. Alternatively: L-Homoserine + NADP+ <=> L-Aspartate 4-semialdehyde + NADPH + H+ (R01775, EC 1.1.1.3). Catalysed by homoserine dehydrogenase: Cyast_0701.
4. L-Homoserine <=> O-Succinyl-L-homoserine. Reaction R01777. No gene is listed for this step.
5. O-Succinyl-L-homoserine => L-Cystathionine. Reaction R03260. No gene is listed for this step.
6. From the product of step 3: L-Homoserine => O-Phospho-L-homoserine. ATP + L-Homoserine <=> ADP + O-Phospho-L-homoserine (R01771, EC 2.7.1.39). Catalysed by homoserine kinase: Cyast_1361.
7. O-Phospho-L-homoserine => L-Cystathionine. Reaction R13363. No gene is listed for this step.
8. L-Cystathionine => L-Homocysteine. Reaction R01286. No gene is listed for this step.
9. L-Homocysteine => L-Methionine. 5-Methyltetrahydrofolate + L-Homocysteine <=> Tetrahydrofolate + L-Methionine (R00946, EC 2.1.1.13). Catalysed by 5-methyltetrahydrofolate--homocysteine methyltransferase: Cyast_1174.

Reaction sequence 4 (genes listed for only part of it):
1. L-Methionine => S-Adenosyl-L-methionine. Reaction R00177 (Cyast_0886), as in step 1 of reaction sequence 2.
2. S-Adenosyl-L-methionine => S-Adenosyl-L-homocysteine. S-Adenosyl-L-methionine + DNA cytosine <=> S-Adenosyl-L-homocysteine + 5-Methylcytosine in DNA (R04858, EC 2.1.1.37). Catalysed by DNA (cytosine-5)-methyltransferase 1: Cyast_1307, Cyast_0446, Cyast_1970, Cyast_1725, Cyast_2204.
3. S-Adenosyl-L-homocysteine => L-Homocysteine. S-Adenosyl-L-homocysteine + H2O <=> Adenosine + L-Homocysteine (R00192, EC 3.13.2.1). Catalysed by adenosylhomocysteinase: Cyast_0799.
4. L-Serine + L-Homocysteine => L-Cystathionine. Reaction R01290. No gene is listed for this step.

Further reactions:
1,2-Dihydroxy-5-(methylthio)pent-1-en-3-one => 3-(Methylthio)propanoate. 1,2-Dihydroxy-5-(methylthio)pent-1-en-3-one + Oxygen <=> 3-(Methylthio)propanoate + Formate + CO (R07363, EC 1.13.11.53). Catalysed by 1,2-dihydroxy-3-keto-5-methylthiopentene dioxygenase: Cyast_1031.
L-Aspartate 4-semialdehyde => L-Homocysteine. Hydrogen sulfide + L-Aspartate 4-semialdehyde + 2 Reduced ferredoxin + 2 H+ <=> L-Homocysteine + H2O + 2 Oxidized ferredoxin (R12505, EC 2.8.1.16). Catalysed by L-aspartate semialdehyde sulfurtransferase: Cyast_0235; L-aspartate semialdehyde sulfurtransferase ferredoxin: Cyast_2612.
2-Oxobutanoate <=> (S)-2-Aminobutanoate. (S)-2-Aminobutanoate + 2-Oxoglutarate <=> 2-Oxobutanoate + L-Glutamate (R10991, EC 2.6.1.42). Catalysed by branched-chain amino acid aminotransferase: Cyast_1614.
gamma-L-Glutamyl-L-2-aminobutyrate => Ophthalmate. ATP + gamma-L-Glutamyl-L-2-aminobutyrate + Glycine <=> ADP + Orthophosphate + Ophthalmate (R10994, EC 6.3.2.3). Catalysed by glutathione synthase: Cyast_0453.
3-Sulfino-L-alanine => 3-Sulfinylpyruvate. 3-Sulfino-L-alanine + 2-Oxoglutarate <=> 3-Sulfinylpyruvate + L-Glutamate (R02619, EC 2.6.1.1). Catalysed by aspartate aminotransferase: Cyast_2053.
Mercaptopyruvate => 3-Mercaptolactate. 3-Mercaptolactate + NAD+ <=> Mercaptopyruvate + NADH + H+ (R03104, EC 1.1.1.27). Catalysed by L-lactate dehydrogenase: Cyast_1169.
Mercaptopyruvate => Pyruvate. Mercaptopyruvate + Thioredoxin <=> Hydrogen sulfide + Pyruvate + Thioredoxin disulfide (R03105, EC 2.8.1.2). Catalysed by thiosulfate/3-mercaptopyruvate sulfurtransferase: Cyast_1043.
L-Cysteine <=> Mercaptopyruvate. L-Cysteine + 2-Oxoglutarate <=> Mercaptopyruvate + Glutamate (R00896, EC 2.6.1.1). Catalysed by aspartate aminotransferase: Cyast_2053.
L-Cysteate <=> 3-Sulfopyruvate. L-Cysteate + 2-Oxoglutarate <=> 3-Sulfopyruvate + L-Glutamate (R02433, EC 2.6.1.1). Catalysed by aspartate aminotransferase: Cyast_2053.
3-Phosphonooxypyruvate <=> 3-Phospho-D-glycerate. 3-Phospho-D-glycerate + NAD+ <=> 3-Phosphonooxypyruvate + NADH + H+ (R01513, EC 1.1.1.95). Catalysed by D-3-phosphoglycerate dehydrogenase / 2-oxoglutarate reductase: Cyast_1905.
O-Phospho-L-serine => L-Cysteine. O-Phospho-L-serine + Hydrogen sulfide <=> L-Cysteine + Orthophosphate (R07274, EC 2.5.1.47). Catalysed by cysteine synthase: Cyast_1669, Cyast_0143.
(2R)-3-Sulfolactate <=> 3-Sulfopyruvate. (2R)-3-Sulfolactate + NAD+ <=> 3-Sulfopyruvate + NADH + H+ (R07136, EC 1.1.1.37). Catalysed by malate dehydrogenase: Cyast_0397.

This pathway is Cysteine and methionine metabolism - Cyanobacterium stanieri.
KEGG pathway csn00270
Class: Metabolism > Amino acid metabolism

Cysteine and methionine are sulfur-containing amino acids. Cysteine is synthesized from serine through different pathways in different organism groups. In bacteria and plants, cysteine is converted from serine (via acetylserine) by transfer of hydrogen sulfide. In animals, methionine-derived homocysteine is used as sulfur source and its condensation product with serine (cystathionine) is converted to cysteine. Cysteine is metabolized to pyruvate in multiple routes. Methionine is an essential amino acid, which animals cannot synthesize. In bacteria and plants, methionine is synthesized from aspartate. S-Adenosylmethionine (SAM), synthesized from methionine and ATP, is a methyl group donor in many important transfer reactions including DNA methylation for regulation of gene expression. SAM may also be used to regenerate methionine in the methionine salvage pathway.

Modules complete in this genome:
Cysteine biosynthesis, serine => cysteine (M00021)
